[NiFe] hydrogenase maturation in Cronobacter sakazakii ATCC BAA-894

Class: Protein modification. Proteins placed by automatic annotation (unreviewed entries).

Member. Genes: ESA_02057 (A7MF97)
  C-terminal L-cysteinyl-[HypE protein] + carbamoyl phosphate + ATP + H2O = C-terminal S-carboxamide-L-cysteinyl-[HypE protein] + AMP + phosphate + diphosphate + H(+) [RHEA:55636]
Other members. Genes: ESA_02072 (A7MF75)
